AGORA2 Klebsiella sp 1 1 55: genome-scale metabolic model of Klebsiella sp 1 1 55 (version 2.01)
AGORA2 reconstructs the metabolism of human-associated microbes: drafts from KBase/ModelSEED refined with the DEMETER pipeline (Heinken et al. 2023, PMID 36658342).

The model has 2116 reactions, 1660 metabolites and 1227 genes. Metabolites by compartment: cytoplasm 1216, extracellular 222, periplasm 222.
Reactions are grouped by the subsystem they have in other AGORA2 strains.

Subsystems (reactions, genes):
- Transport, periplasmatic: 472, 0
- Exchange/demand reaction: 243, 107
- Glycerophospholipid metabolism: 235, 35
- Fatty acid synthesis: 133, 20
- Nucleotide interconversion: 79, 51
- Arginine and proline metabolism: 38, 60
- Glycolysis/gluconeogenesis: 36, 58
- Vitamin B12 metabolism: 36, 34
- Cell wall biosynthesis: 34, 23
- Valine, leucine, and isoleucine metabolism: 30, 37
- Lipopolysaccharide biosynthesis: 30, 23
- Pentose phosphate pathway: 29, 42
- Folate metabolism: 28, 21
- Glycine, serine, alanine, and threonine metabolism: 27, 39
- Respiration: 27, 14
- Methionine and cysteine metabolism: 26, 35
- Pyruvate metabolism: 26, 44
- Phenylalanine metabolism: 25, 44
- Citric acid cycle: 24, 40
- Pyrimidine synthesis: 24, 21
- Starch and sucrose metabolism: 22, 23
- Ubiquinone and other terpenoid-quinone biosynthesis: 20, 19
- Biotin metabolism: 19, 11
- Pentose and glucuronate interconversions: 18, 21
- Peptide metabolism: 18, 7
- NAD metabolism: 18, 18
- Fructose and mannose metabolism: 17, 19
- Tyrosine metabolism: 16, 27
- Histidine metabolism: 16, 15
- Thiamine metabolism: 15, 19
- Vitamin B2 metabolism: 15, 14
- Vitamin B6 metabolism: 14, 25
- Pyrimidine catabolism: 14, 10
- Glyoxylate and dicarboxylate metabolism: 14, 21
- Purine synthesis: 13, 13
- Lysine metabolism: 12, 26
- Purine catabolism: 12, 12
- Glutamate metabolism: 12, 13
- Drug metabolism: 12, 4
- CoA synthesis: 12, 12
- Aminosugar metabolism: 11, 11
- Alanine and aspartate metabolism: 11, 30
- Galactose metabolism: 11, 14
- Benzoate degradation: 10, 15
- Butanoate metabolism: 10, 18
- Tryptophan metabolism: 10, 17
- Terpenoid backbone biosynthesis: 10, 7
- Inositol phosphate metabolism: 9, 12
- Fatty acid oxidation: 9, 13
- Sulfur metabolism: 9, 16
- Heme synthesis: 9, 8
- Transport: 8, 0
- Glutathione metabolism: 8, 14
- Urea cycle: 8, 11
- Ascorbate and aldarate metabolism: 7, 7
- Propanoate metabolism: 6, 13
- Unassigned: 6, 8
- Others: 5, 11
- Plant polysaccharide degradation: 5, 4
- Nitrogen metabolism: 5, 5
- Nucleotide salvage pathway: 4, 4
- Beta-alanine metabolism: 3, 5
- Tetrahydrobiopterin metabolism: 3, 2
- Naphthalene degradation: 3, 1
- ROS detoxification: 3, 7
- Polycyclic aromatic hydrocarbon degradation: 2, 1
- Biosynthesis of siderophore group nonribosomal peptides: 2, 5
- Cholesterol metabolism: 2, 1
- Nucleotide sugar metabolism: 2, 3
- tRNA Charging: 2, 2
- Miscellaneous: 2, 3
- Selenoamino acid metabolism: 2, 2
- Aminobenzoate degradation: 1, 1
- Methane metabolism: 1, 0
- Exchange and demand reactions: 1, 0
- Heparan sulfate degradation: 1, 3
- Squalene and cholesterol synthesis: 1, 1
- Oxidative phosphorylation: 1, 2
- Lipoate metabolism: 1, 3
- Reactions with no subsystem: 1, 0

Biomass reaction biomass525: 0.0078094 acyl carrier protein + 0.092476 Peptidoglycan polymer (n subunits) + 0.50006 L-alanine + 0.0078094 S-Adenosyl-L-methionine + 0.28827 L-arginine + 0.23468 L-asparagine + 0.23468 L-aspartate + 40.1701 ATP + 0.0078094 calcium(2+) + 0.0078094 Chloride + 0.0078094 Coenzyme A + 0.0078094 Co2+ + 0.025039 core oligosaccharide lipid A + 0.12988 CTP + 0.0078094 Cu2+ + 0.08898 L-cysteine + 0.011747 dATP + 0.011747 dCTP + 0.011747 dGTP + DNA replication + 0.011747 dTTP + 0.0078094 Flavin adenine dinucleotide oxidized + 0.0078094 Fe2+ + 0.0078094 Fe3+ + 0.25601 L-glutamine + 0.25601 L-glutamate + 0.5958 Glycine + 0.2091 GTP + 34.7965 Water + 0.092623 L-histidine + 0.28255 L-isoleucine + 0.0078094 potassium + 0.02504 KDO(2)-lipid IV(A) with laurate + 0.43866 L-leucine + 0.33355 L-lysine + 0.14934 L-methionine + 0.0078094 magnesium + 0.0078094 Mn2+ + 0.0078094 Nicotinamide adenine dinucleotide + 0.0078094 Nicotinamide adenine dinucleotide phosphate + 0.18056 L-phenylalanine + 0.21543 L-proline + Protein biosynthesis + 0.0078094 Pyridoxal 5-phosphate + 0.0078094 Riboflavin + RNA transcription + 0.2097 L-serine + 0.0078094 sulfate + 0.24665 L-threonine + 0.055157 L-tryptophan + 0.13425 L-tyrosine + 0.092476 Undecaprenyl diphosphate + 0.14027 UTP + 0.4116 L-valine + 0.0078094 Zinc => 0.092476 Peptidoglycan polymer (n-1 subunits) + 40 ADP + 0.0078094 apoprotein + Produced biomass + 40 proton + 39.9922 hydrogenphosphate + 0.6024 Diphosphate